Organism: Tripterygium wilfordii
Source: MapMan bin assignment (PLAZA 5.0)

Genes assigned to this bin (2):
- TWI18G0681
- TWI36G0734

MapMan bin: Protein translocation > endoplasmic reticulum > co-translational insertion system > SRP (signal recognition particle) complex > component SRP9
Identifier: 23.3.1.1.3
Parent bin: Protein translocation > endoplasmic reticulum > co-translational insertion system > SRP (signal recognition particle) complex
